Pak3
Organism: Mus musculus (translated from human by orthology)
Modification: phosphorylation
Protein name: Serine/threonine-protein kinase PAK 3

Substrates and sites (the sources may list a subunit or partner of the modifying enzyme):
Cttn: Ser113 [KEA, PhosphoSite, REACH, Reactome, Sparser; PMID 16854367, 26490115, 29152154]; Ser150 [KEA, PhosphoSite; PMID 16854367]; Ser282 [KEA, PhosphoSite; PMID 16854367]
Gria1: Ser863 [PhosphoSite, REACH, RLIMS-P, Sparser; PMID 26460013, 30031105]
Map2k1: Ser298 [PhosphoSite]
Myo6: Thr405 [HPRD, KEA, PhosphoSite, SIGNOR; PMID 11517222, 20068231]; Thr406 [HPRD, KEA, PhosphoSite, SIGNOR; PMID 11517222, 20068231]
Pak3: Ser50 [PhosphoSite]; Ser139 [HPRD, KEA, phosphoELM; PMID 11278486, 16204230]; Ser154 [HPRD, KEA, PhosphoSite, SIGNOR; PMID 11278486, 16204230]; Ser177 [HPRD, PhosphoSite, phosphoELM]; Thr421 [HPRD, KEA, phosphoELM; PMID 11278486, 16204230]; Thr436 [HPRD, PhosphoSite; PMID 11278486, 16204230]
Raf1: Ser338 [HPRD, KEA, PhosphoSite, REACH, RLIMS-P, Reactome, SIGNOR, Sparser, phosphoELM; PMID 10205168, 11733498, 9234708, 9823899, 10801448, 11376654, 12551923, 12719581, 15664191, 11897507, 14575865, 19465939, 22592532, 28225038]
Sort1: Ser791 [SIGNOR; PMID 31767632]
Syn1: Ser605 [HPRD, KEA, PhosphoSite, SIGNOR, phosphoELM; PMID 12237306, 15822905, 3118371]
Tnni3: Ser151 [KEA, RLIMS-P, SIGNOR, dbPTM, phosphoELM; PMID 12242269, 15769444, 20540949]